Phosphatidylglycerol biosynthesis in Candidatus Kinetoplastidibacterium blastocrithidiae TCC012E

Class: Phospholipid metabolism. Proteins placed by automatic annotation (unreviewed entries).

Sub-pathway: phosphatidylglycerol from CDP-diacylglycerol
Step 2 of 2: phosphatidylglycerophosphatase (EC 3.1.3.27). Genes: BCUE_0509 (M1LVX4)
  a 1,2-diacyl-sn-glycero-3-phospho-(1'-sn-glycero-3'-phosphate) + H2O = a 1,2-diacyl-sn-glycero-3-phospho-(1'-sn-glycerol) + phosphate [RHEA:33751]
